A KEGG organism pathway
Organism: Acidipropionibacterium virtanenii (Prokaryotes > Bacteria > Actinomycetota > Acidipropionibacterium)
The steps and any description are KEGG's general ones. This genome's genes are matched to them by orthology.

[Reaction sequence 1 (genes listed for only part of it)]
1. Acetyl-CoA <=> Malonyl-CoA. ATP + Acetyl-CoA + HCO3- <=> ADP + Orthophosphate + Malonyl-CoA (R00742, EC 6.4.1.2). Catalysed by acetyl-CoA/propionyl-CoA/long-chain acyl-CoA carboxylase, biotin carboxylase, biotin carboxyl carrier protein: cfiB (JS278_01071).
2. Malonyl-CoA => Malonyl-[acyl-carrier protein]. Malonyl-CoA + Acyl-carrier protein <=> CoA + Malonyl-[acyl-carrier protein] (R01626, EC 2.3.1.39). Catalysed by [acyl-carrier-protein] S-malonyltransferase: pksC (JS278_00218), fabD (JS278_01836).
3. From the substrate of step 1: Acetyl-CoA => Acetyl-[acyl-carrier protein]. Reaction R01624. No gene is listed for this step.
4. Acetyl-[acyl-carrier protein] + Malonyl-[acyl-carrier protein] => Acetoacetyl-[acp]. Acetyl-[acyl-carrier protein] + Malonyl-[acyl-carrier protein] <=> Acetoacetyl-[acp] + CO2 + Acyl-carrier protein (R04355, EC 2.3.1.179). Catalysed by 3-oxoacyl-[acyl-carrier-protein] synthase II: fabF_2 (JS278_01839).
Alternative to steps 3-4: Acetyl-CoA + Malonyl-[acyl-carrier protein] => Acetoacetyl-[acp]. Acetyl-CoA + Malonyl-[acyl-carrier protein] <=> Acetoacetyl-[acp] + CoA + CO2 (R10707, EC 2.3.1.180). Catalysed by 3-oxoacyl-[acyl-carrier-protein] synthase III: fabH (JS278_01837).

[Further reactions]
Acetoacetyl-[acp] <=> (3R)-3-Hydroxybutanoyl-[acyl-carrier protein]. (3R)-3-Hydroxybutanoyl-[acyl-carrier protein] + NADP+ <=> Acetoacetyl-[acp] + NADPH + H+ (R04533, EC 1.1.1.100). Catalysed by 3-oxoacyl-[acyl-carrier protein] reductase: fabG_2 (JS278_00219), gdhI (JS278_01252), fabG_1 (JS278_00024).
(3R)-3-Hydroxybutanoyl-[acyl-carrier protein] <=> But-2-enoyl-[acyl-carrier protein]. (3R)-3-Hydroxybutanoyl-[acyl-carrier protein] <=> But-2-enoyl-[acyl-carrier protein] + H2O (R04428, EC 4.2.1.59). Catalysed by 3-hydroxyacyl-[acyl-carrier-protein] dehydratase: fabZ (JS278_00221).
Butyryl-[acp] + Malonyl-[acyl-carrier protein] => 3-Oxohexanoyl-[acp]. Butyryl-[acp] + Malonyl-[acyl-carrier protein] <=> 3-Oxohexanoyl-[acp] + CO2 + Acyl-carrier protein (R04952, EC 2.3.1.179). Catalysed by 3-oxoacyl-[acyl-carrier-protein] synthase II: fabF_2.
3-Oxohexanoyl-[acp] <=> (3R)-3-Hydroxyhexanoyl-[acyl-carrier protein]. (3R)-3-Hydroxyhexanoyl-[acyl-carrier protein] + NADP+ <=> 3-Oxohexanoyl-[acp] + NADPH + H+ (R04953, EC 1.1.1.100). Catalysed by 3-oxoacyl-[acyl-carrier protein] reductase: fabG_2, gdhI, fabG_1.
(3R)-3-Hydroxyhexanoyl-[acyl-carrier protein] <=> trans-Hex-2-enoyl-[acp]. (3R)-3-Hydroxyhexanoyl-[acyl-carrier protein] <=> trans-Hex-2-enoyl-[acp] + H2O (R04954, EC 4.2.1.59). Catalysed by 3-hydroxyacyl-[acyl-carrier-protein] dehydratase: fabZ.
Hexanoyl-[acp] + Malonyl-[acyl-carrier protein] => 3-Oxooctanoyl-[acp]. Hexanoyl-[acp] + Malonyl-[acyl-carrier protein] <=> 3-Oxooctanoyl-[acp] + CO2 + Acyl-carrier protein (R04957, EC 2.3.1.179). Catalysed by 3-oxoacyl-[acyl-carrier-protein] synthase II: fabF_2.
3-Oxooctanoyl-[acp] <=> (3R)-3-Hydroxyoctanoyl-[acyl-carrier protein]. (3R)-3-Hydroxyoctanoyl-[acyl-carrier protein] + NADP+ <=> 3-Oxooctanoyl-[acp] + NADPH + H+ (R04536, EC 1.1.1.100). Catalysed by 3-oxoacyl-[acyl-carrier protein] reductase: fabG_2, gdhI, fabG_1.
(3R)-3-Hydroxyoctanoyl-[acyl-carrier protein] <=> trans-Oct-2-enoyl-[acp]. (3R)-3-Hydroxyoctanoyl-[acyl-carrier protein] <=> trans-Oct-2-enoyl-[acp] + H2O (R04537, EC 4.2.1.59). Catalysed by 3-hydroxyacyl-[acyl-carrier-protein] dehydratase: fabZ.
Octanoyl-[acp] + Malonyl-[acyl-carrier protein] => 3-Oxodecanoyl-[acp]. Octanoyl-[acp] + Malonyl-[acyl-carrier protein] <=> 3-Oxodecanoyl-[acp] + CO2 + Acyl-carrier protein (R04960, EC 2.3.1.179). Catalysed by 3-oxoacyl-[acyl-carrier-protein] synthase II: fabF_2.
3-Oxodecanoyl-[acp] <=> (3R)-3-Hydroxydecanoyl-[acyl-carrier protein]. (3R)-3-Hydroxydecanoyl-[acyl-carrier protein] + NADP+ <=> 3-Oxodecanoyl-[acp] + NADPH (R04534, EC 1.1.1.100). Catalysed by 3-oxoacyl-[acyl-carrier protein] reductase: fabG_2, gdhI, fabG_1.
(3R)-3-Hydroxydecanoyl-[acyl-carrier protein] <=> trans-Dec-2-enoyl-[acp]. (3R)-3-Hydroxydecanoyl-[acyl-carrier protein] <=> trans-Dec-2-enoyl-[acp] + H2O (R04535, EC 4.2.1.59). Catalysed by 3-hydroxyacyl-[acyl-carrier-protein] dehydratase: fabZ.
Decanoyl-[acp] + Malonyl-[acyl-carrier protein] => 3-Oxododecanoyl-[acp]. Decanoyl-[acp] + Malonyl-[acyl-carrier protein] <=> 3-Oxododecanoyl-[acp] + CO2 + Acyl-carrier protein (R04963, EC 2.3.1.179). Catalysed by 3-oxoacyl-[acyl-carrier-protein] synthase II: fabF_2.
3-Oxododecanoyl-[acp] <=> (3R)-3-Hydroxydodecanoyl-[acyl-carrier protein]. (3R)-3-Hydroxydodecanoyl-[acyl-carrier protein] + NADP+ <=> 3-Oxododecanoyl-[acp] + NADPH + H+ (R04964, EC 1.1.1.100). Catalysed by 3-oxoacyl-[acyl-carrier protein] reductase: fabG_2, gdhI, fabG_1.
(3R)-3-Hydroxydodecanoyl-[acyl-carrier protein] <=> trans-Dodec-2-enoyl-[acp]. (3R)-3-Hydroxydodecanoyl-[acyl-carrier protein] <=> trans-Dodec-2-enoyl-[acp] + H2O (R04965, EC 4.2.1.59). Catalysed by 3-hydroxyacyl-[acyl-carrier-protein] dehydratase: fabZ.
Dodecanoyl-[acyl-carrier protein] + Malonyl-[acyl-carrier protein] => 3-Oxotetradecanoyl-[acp]. Dodecanoyl-[acyl-carrier protein] + Malonyl-[acyl-carrier protein] <=> 3-Oxotetradecanoyl-[acp] + CO2 + Acyl-carrier protein (R04726, EC 2.3.1.179). Catalysed by 3-oxoacyl-[acyl-carrier-protein] synthase II: fabF_2.
3-Oxotetradecanoyl-[acp] <=> (3R)-3-Hydroxytetradecanoyl-[acyl-carrier protein]. (3R)-3-Hydroxytetradecanoyl-[acyl-carrier protein] + NADP+ <=> 3-Oxotetradecanoyl-[acp] + NADPH + H+ (R04566, EC 1.1.1.100). Catalysed by 3-oxoacyl-[acyl-carrier protein] reductase: fabG_2, gdhI, fabG_1.
(3R)-3-Hydroxytetradecanoyl-[acyl-carrier protein] <=> trans-Tetradec-2-enoyl-[acp]. (3R)-3-Hydroxytetradecanoyl-[acyl-carrier protein] <=> trans-Tetradec-2-enoyl-[acp] + H2O (R04568, EC 4.2.1.59). Catalysed by 3-hydroxyacyl-[acyl-carrier-protein] dehydratase: fabZ.
Tetradecanoyl-[acp] + Malonyl-[acyl-carrier protein] => 3-Oxohexadecanoyl-[acp]. Tetradecanoyl-[acp] + Malonyl-[acyl-carrier protein] <=> 3-Oxohexadecanoyl-[acp] + CO2 + Acyl-carrier protein (R04968, EC 2.3.1.179). Catalysed by 3-oxoacyl-[acyl-carrier-protein] synthase II: fabF_2.
3-Oxohexadecanoyl-[acp] <=> (3R)-3-Hydroxypalmitoyl-[acyl-carrier protein]. (3R)-3-Hydroxypalmitoyl-[acyl-carrier protein] + NADP+ <=> 3-Oxohexadecanoyl-[acp] + NADPH + H+ (R04543, EC 1.1.1.100). Catalysed by 3-oxoacyl-[acyl-carrier protein] reductase: fabG_2, gdhI, fabG_1.
(3R)-3-Hydroxypalmitoyl-[acyl-carrier protein] <=> trans-Hexadec-2-enoyl-[acp]. (3R)-3-Hydroxypalmitoyl-[acyl-carrier protein] <=> trans-Hexadec-2-enoyl-[acp] + H2O (R04544, EC 4.2.1.59). Catalysed by 3-hydroxyacyl-[acyl-carrier-protein] dehydratase: fabZ.
Hexadecanoic acid => Palmitoyl-CoA. ATP + Hexadecanoic acid + CoA <=> AMP + Palmitoyl-CoA + Diphosphate (R01280, EC 6.2.1.3). Catalysed by long-chain-fatty-acid---CoA ligase: JS278_00293, JS278_01180, JS278_01181, lcfB (JS278_01530).
Acyl-[acyl-carrier protein] + Malonyl-[acyl-carrier protein] => 3-Oxoacyl-[acyl-carrier protein]. Acyl-[acyl-carrier protein] + Malonyl-[acyl-carrier protein] <=> 3-Oxoacyl-[acyl-carrier protein] + CO2 + Acyl-carrier protein (R02768, EC 2.3.1.179). Catalysed by 3-oxoacyl-[acyl-carrier-protein] synthase II: fabF_2.
3-Oxoacyl-[acyl-carrier protein] <=> (3R)-3-Hydroxyacyl-[acyl-carrier protein]. (3R)-3-Hydroxyacyl-[acyl-carrier protein] + NADP+ <=> 3-Oxoacyl-[acyl-carrier protein] + NADPH + H+ (R02767, EC 1.1.1.100). Catalysed by 3-oxoacyl-[acyl-carrier protein] reductase: fabG_2, gdhI, fabG_1.
(3R)-3-Hydroxyacyl-[acyl-carrier protein] <=> trans-2,3-Dehydroacyl-[acyl-carrier protein]. (3R)-3-Hydroxyacyl-[acyl-carrier protein] <=> trans-2,3-Dehydroacyl-[acyl-carrier protein] + H2O (R10208, EC 4.2.1.59). Catalysed by 3-hydroxyacyl-[acyl-carrier-protein] dehydratase: fabZ.
Hexadecanoyl-[acp] + Malonyl-[acyl-carrier protein] => 3-Oxostearoyl-[acp]. Hexadecanoyl-[acp] + Malonyl-[acyl-carrier protein] <=> 3-Oxostearoyl-[acp] + Acyl-carrier protein + CO2 (R07762, EC 2.3.1.179). Catalysed by 3-oxoacyl-[acyl-carrier-protein] synthase II: fabF_2.
3-Oxostearoyl-[acp] <=> (3R)-3-Hydroxyoctadecanoyl-[acyl-carrier protein]. 3-Oxostearoyl-[acp] + NADPH + H+ <=> (3R)-3-Hydroxyoctadecanoyl-[acyl-carrier protein] + NADP+ (R07763, EC 1.1.1.100). Catalysed by 3-oxoacyl-[acyl-carrier protein] reductase: fabG_2, gdhI, fabG_1.
(3R)-3-Hydroxyoctadecanoyl-[acyl-carrier protein] <=> (2E)-Octadecenoyl-[acp]. (3R)-3-Hydroxyoctadecanoyl-[acyl-carrier protein] <=> (2E)-Octadecenoyl-[acp] + H2O (R07764, EC 2.3.1.-, 4.2.1.-). Catalysed by 3-hydroxyacyl-[acyl-carrier-protein] dehydratase: fabZ.
Long-chain fatty acid => Long-chain acyl-CoA. ATP + Long-chain fatty acid + CoA <=> AMP + Diphosphate + Long-chain acyl-CoA (R00390, EC 6.2.1.3). Catalysed by long-chain-fatty-acid---CoA ligase: JS278_00293, JS278_01180, JS278_01181, lcfB.

[Other genes on the map]
acpP_1 (JS278_00220): Acyl carrier protein [K02078]
acpP_2 (JS278_01838): Acyl carrier protein [K02078]

The pathway described above: Fatty acid biosynthesis - Acidipropionibacterium virtanenii
KEGG pathway acij00061
Class: Metabolism > Lipid metabolism

[Modules complete in this genome]
beta-Oxidation, acyl-CoA synthesis (M00086)
